A KEGG organism pathway
Organism: Pseudoalteromonas maricaloris DSM 15914 (Prokaryotes > Bacteria > other Gammaproteobacteria > Pseudoalteromonas)
Projected from a reference pathway through KEGG orthologs, so not all of it need apply to this organism.

Genes
  wecA (R5H13_02570): UDP-N-acetylglucosamine--undecaprenyl-phosphate N-acetylglucosaminephosphotransferase [K02851; EC 2.7.8.33, 2.7.8.35]

This pathway is O-Antigen repeat unit biosynthesis - Pseudoalteromonas maricaloris DSM 15914.
KEGG pathway pmaz00542
Class: Metabolism > Glycan biosynthesis and metabolism
